EMBL GEMs Dyella thiooxydans ATSB10: PHAs Metabolism
Organism: Dyella thiooxydans ATSB10
24 reactions and 3 genes.
The model file names no subsystems; reactions are grouped by the subsystem or pathway that their identifiers have in BiGG, VMH, KEGG or MetaCyc, so a group may be only a fragment of its pathway.

1. 3 Hydroxyacyl ACPCoA Transacylase
   (R)-3-Hydroxydecanoyl-[acyl-carrier protein] + CoA <=> Acyl carrier protein + (R)-Hydroxydecanoyl-CoA  (cytosol)

2. 3 Hydroxyacyl ACPCoA Transacylase
   (R)-3-Hydroxydodecanoyl-[acyl-carrier protein] + CoA <=> Acyl carrier protein + (R)-3-Hydroxydodecanoyl-CoA  (cytosol)

3. 3 Hydroxyacyl ACPCoA Transacylase
   (R)-3-Hydroxytetradecanoyl-[acyl-carrier protein] + CoA <=> Acyl carrier protein + (R)-3-hydroxytetradecanoyl-coa  (cytosol)

4. 3 Hydroxyacyl ACPCoA Transacylase
   (R)-3-Hydroxyhexanoyl-[acyl-carrier protein] + CoA <=> Acyl carrier protein + (R)-Hydroxyhexanoyl-CoA  (cytosol)

5. 3 Hydroxyacyl ACPCoA Transacylase
   (R)-3-Hydroxyoctanoyl-[acyl-carrier protein] + CoA <=> Acyl carrier protein + (R)-Hydroxyoctanoyl-CoA  (cytosol)

6. PHAPC80
   (R)-Hydroxyoctanoyl-CoA + Medium-chain length Polyhydroxyalkanoate growing. => CoA + C8:0-Medium-chain length Polyhydroxyalkanoate.  (cytosol)
   Genes: WP_063670883.1

7. DPHAPC80
   CoA + C8:0-Medium-chain length Polyhydroxyalkanoate. => (R)-Hydroxyoctanoyl-CoA + Medium-chain length Polyhydroxyalkanoate growing.  (cytosol)
   Genes: WP_063672235.1

8. 3R  3 Hydroxyacyl CoANADP oxidoreductase, EC 1.1.1.36
   3-Oxooctanoyl-CoA + H+ + NADPH <=> NADP+ + (R)-Hydroxyoctanoyl-CoA  (cytosol)
   Genes: WP_063670320.1

9. PHAPC100
   (R)-Hydroxydecanoyl-CoA + Medium-chain length Polyhydroxyalkanoate growing. => CoA + C10:0-Medium-chain length Polyhydroxyalkanoate.  (cytosol)
   Genes: WP_063670883.1

10. DPHAPC100
   CoA + C10:0-Medium-chain length Polyhydroxyalkanoate. => (R)-Hydroxydecanoyl-CoA + Medium-chain length Polyhydroxyalkanoate growing.  (cytosol)
   Genes: WP_063672235.1

11. 3R  3 Hydroxyacyl CoANADP oxidoreductase, EC 1.1.1.36
   3-Oxodecanoyl-CoA + H+ + NADPH <=> NADP+ + (R)-Hydroxydecanoyl-CoA  (cytosol)
   Genes: WP_063670320.1

12. PHAPC120
   (R)-3-Hydroxydodecanoyl-CoA + Medium-chain length Polyhydroxyalkanoate growing. => CoA + C12:0-Medium-chain length Polyhydroxyalkanoate.  (cytosol)
   Genes: WP_063670883.1

13. DPHAPC120
   CoA + C12:0-Medium-chain length Polyhydroxyalkanoate. => (R)-3-Hydroxydodecanoyl-CoA + Medium-chain length Polyhydroxyalkanoate growing.  (cytosol)
   Genes: WP_063672235.1

14. R  Hydroxyacyl CoANADP oxidoreductase
   3-Oxododecanoyl-CoA + H+ + NADPH <=> NADP+ + (R)-3-Hydroxydodecanoyl-CoA  (cytosol)
   Genes: WP_063670320.1

15. PHAPC121
   (R)-Hydroxydodecanoyl-5-en-CoA + Medium-chain length Polyhydroxyalkanoate growing. => CoA + C12:1-Medium-chain length Polyhydroxyalkanoate.  (cytosol)
   Genes: WP_063670883.1

16. DPHAPC121
   CoA + C12:1-Medium-chain length Polyhydroxyalkanoate. => (R)-Hydroxydodecanoyl-5-en-CoA + Medium-chain length Polyhydroxyalkanoate growing.  (cytosol)
   Genes: WP_063672235.1

17. PHAPC140
   (R)-3-hydroxytetradecanoyl-coa + Medium-chain length Polyhydroxyalkanoate growing. => CoA + C14:0-Medium-chain length Polyhydroxyalkanoate.  (cytosol)
   Genes: WP_063670883.1

18. DPHAPC140
   CoA + C14:0-Medium-chain length Polyhydroxyalkanoate. => (R)-3-hydroxytetradecanoyl-coa + Medium-chain length Polyhydroxyalkanoate growing.  (cytosol)
   Genes: WP_063672235.1

19. 3R  3 Hydroxyacyl CoANADP oxidoreductase, EC 1.1.1.36
   3-Oxotetradecanoyl-CoA + H+ + NADPH <=> NADP+ + (R)-3-hydroxytetradecanoyl-coa  (cytosol)
   Genes: WP_063670320.1

20. PHAPC141
   (R)-3-hydroxy-cis-myristol-7-eoyl-CoA + Medium-chain length Polyhydroxyalkanoate growing. => CoA + C14:1-Medium-chain length Polyhydroxyalkanoate.  (cytosol)
   Genes: WP_063670883.1

21. DPHAPC141
   CoA + C14:1-Medium-chain length Polyhydroxyalkanoate. => (R)-3-hydroxy-cis-myristol-7-eoyl-CoA + Medium-chain length Polyhydroxyalkanoate growing.  (cytosol)
   Genes: WP_063672235.1

22. PHAPC60
   (R)-Hydroxyhexanoyl-CoA + Medium-chain length Polyhydroxyalkanoate growing. => CoA + C6:0-Medium-chain length Polyhydroxyalkanoate  (cytosol)
   Genes: WP_063670883.1

23. DPHAPC60
   CoA + C6:0-Medium-chain length Polyhydroxyalkanoate => (R)-Hydroxyhexanoyl-CoA + Medium-chain length Polyhydroxyalkanoate growing.  (cytosol)
   Genes: WP_063672235.1

24. 3R  3 Hydroxyacyl CoANADP oxidoreductase, EC 1.1.1.36
   3-Oxohexanoyl-CoA + H+ + NADPH <=> NADP+ + (R)-Hydroxyhexanoyl-CoA  (cytosol)
   Genes: WP_063670320.1